Corynebacterium-Pseudopelargi (paromita98/RECONSTRUCTION-OF-GENOME-SCALE-METABOLIC-MODEL): cholesterol degradation to androstenedione II (cholesterol dehydrogenase)
Organism: Corynebacterium pseudopelargi
20 reactions.

reaction | equation | compartment | EC | gene rule | PMID
rxn00874_c0: butanoyl-CoA:acetyl-CoA C-butanoyltransferase | Acetyl-CoA + Butyryl-CoA <=> CoA + 3-Oxohexanoyl-CoA | cytosol | 2.3.1.16, 2.3.1.9 | - | -
rxn03249_c0: (S)-Hydroxyhexanoyl-CoA:NAD+ oxidoreductase | NAD + (S)-Hydroxyhexanoyl-CoA <=> H+ + NADH + 3-Oxohexanoyl-CoA | cytosol | 1.1.1.35 | - | -
rxn01451_c0: (S)-3-Hydroxybutanoyl-CoA:NAD+ oxidoreductase | NAD + (S)-3-Hydroxybutyryl-CoA <=> H+ + NADH + Acetoacetyl-CoA | cytosol | 1.1.1.35 | - | -
rxn03239_c0: (S)-3-Hydroxyhexadecanoyl-CoA:NAD+ oxidoreductase | NAD + (S)-3-Hydroxyhexadecanoyl-CoA <=> H+ + NADH + 3-Oxopalmitoyl-CoA | cytosol | 1.1.1.35 | - | -
rxn03242_c0: (S)-3-Hydroxydodecanoyl-CoA:NAD+ oxidoreductase | NAD + (S)-3-Hydroxydodecanoyl-CoA <=> H+ + NADH + 3-Oxododecanoyl-CoA | cytosol | 1.1.1.35 | - | -
rxn03244_c0: (S)-Hydroxydecanoyl-CoA:NAD+ oxidoreductase | NAD + (S)-Hydroxydecanoyl-CoA <=> H+ + NADH + 3-Oxodecanoyl-CoA | cytosol | 1.1.1.35 | - | -
rxn03246_c0: (S)-Hydroxyoctanoyl-CoA:NAD+ oxidoreductase | NAD + (S)-Hydroxyoctanoyl-CoA <=> H+ + NADH + 3-Oxooctanoyl-CoA | cytosol | 1.1.1.35 | - | -
rxn03287_c0: 3alpha,7alpha,24-trihydroxy-5beta-cholestanoyl-CoA:NAD+ oxidoreductase | NAD + 3alpha,7alpha,24-Trihydroxy-5beta-cholestanoyl-CoA <=> H+ + NADH + 3alpha,7alpha-Dihydroxy-5beta-24-oxocholestanoyl-CoA | cytosol | 1.1.1.35 | - | -
rxn03289_c0: 3alpha,7alpha,12alpha,24-tetrahydroxy-5beta-cholestanoyl-CoA:NAD+ oxidoreductase | NAD + 3alpha,7alpha,12alpha,24-Tetrahydroxy-5beta-cholestanoyl-CoA <=> H+ + NADH + 3alpha,7alpha,12alpha-Trihydroxy-5beta-24-oxocholestanoyl-CoA | cytosol | 1.1.1.35 | - | -
rxn15495_c0: 3alpha,7alpha,12alpha,24-tetrahydroxy-5beta-cholestanoyl-CoA:NAD+ oxidoreductase | NAD + (24R,25R)-3alpha,7alpha,12alpha,24-Tetrahydroxy-5beta-cholestan-26- oyl-CoA <=> H+ + NADH + 3alpha,7alpha,12alpha-Trihydroxy-5beta-24-oxocholestanoyl-CoA | cytosol | 1.1.1.35 | - | -
rxn03860_c0: (3S)-3-Hydroxyacyl-CoA:NAD+ oxidoreductase | NAD + (Hydroxymethylphenyl)succinyl-CoA <=> H+ + NADH + Benzoylsuccinyl-CoA | cytosol | 1.1.1.35 | - | -
rxn04750_c0: (S)-3-hydroxyacyl-CoA:NAD+ oxidoreductase | H+ + NADH + 3-Oxoadipyl-CoA => NAD + (3S)-3-Hydroxyadipyl-CoA | cytosol | 1.1.1.35 | - | -
rxn06037_c0: (3S)-3-Hydroxyacyl-CoA:NAD+ oxidoreductase | NAD + (S)-3-Hydroxyacyl-CoA <=> H+ + NADH + 3-Oxoacyl-CoA | cytosol | 1.1.1.35 | - | -
rxn06777_c0: (S)-3-Hydroxytetradecanoyl-CoA:NAD+ oxidoreductase | H+ + NADH + 3-Oxotetradecanoyl-CoA => NAD + (S)-3-Hydroxytetradecanoyl-CoA | cytosol | 1.1.1.35 | - | -
rxn07680_c0: rxn07680 | NAD + 3-Hydroxy-OPC8-CoA <=> H+ + NADH + 3-Oxo-OPC8-CoA | cytosol | 1.1.1.35 | - | -
rxn07684_c0: rxn07684 | NAD + 3-Hydroxy-OPC6-CoA <=> H+ + NADH + 3-Oxo-OPC6-CoA | cytosol | 1.1.1.35 | - | -
rxn07688_c0: rxn07688 | NAD + 3-Hydroxy-OPC4-CoA <=> H+ + NADH + 3-Oxo-OPC4-CoA | cytosol | 1.1.1.35 | - | -
rxn07883_c0: 3-hydroxy-5-methylhex-4-enoyl-CoA:NAD+ oxidoreductase | NAD + 3-Hydroxy-5-methylhex-4-enoyl-CoA <=> H+ + NADH + 5-Methyl-3-oxo-4-hexenoyl-CoA | cytosol | 1.1.1.35 | - | -
rxn08700_c0: 3-hydroxyacyl-CoA dehydrogenase (3-oxooctadecanoyl-CoA) | NAD + (S)-3-Hydroxyoctadecanoyl-CoA => H+ + NADH + 3-Oxostearoyl-CoA | cytosol | 1.1.1.35 | - | -
rxn15510_c0: 3-Hydroxy-2-methylpropanoate:NAD+ oxidoreductase | NAD + (2R)-3-hydroxy-2-methylpropanoate <=> H+ + NADH + (2S)-2-methyl-3-oxopropanoate | cytosol | 1.1.1.35 | - | -